One subsystem of AGORA2 Fulvimarina pelagi HTCC2506, a genome-scale metabolic model of Fulvimarina pelagi HTCC2506, version 2.01: 7 reactions and 7 genes.

1. 2-dehydro-3-deoxygalactonokinase, EC 2.7.1.58
   2-Dehydro-3-deoxy-D-galactonate + ATP -> 2-Dehydro-3-deoxy-D-galactonate 6-phosphate + ADP + H+  (cytosol)
   Genes: FP2506_RS08495

2. 2-dehydro-3-deoxy-6-phosphogalactonate aldolase, EC 4.1.2.21
   2-Dehydro-3-deoxy-D-galactonate 6-phosphate <-> Glyceraldehyde 3-phosphate + Pyruvate  (cytosol)
   Genes: FP2506_RS08490

3. b-galactosidase, EC 3.2.1.23
   H2O + Lactose -> D-Galactose + D-glucose  (cytosol)
   Genes: FP2506_RS08315

4. Galactokinase, EC 2.7.1.6
   ATP + D-Galactose -> ADP + D-galactopyranose 1-phosphate + H+  (cytosol)

5. UDPglucose-Hexose-1-Phosphate Uridylyltransferase, EC 2.7.7.12
   D-galactopyranose 1-phosphate + UDPglucose <-> D-Glucose 1-phosphate + UDP-D-galactose(2-)  (cytosol)

6. UTP-Glucose-1-Phosphate Uridylyltransferase, EC 2.7.7.9
   D-Glucose 1-phosphate + H+ + UTP <-> Diphosphate + UDPglucose  (cytosol)
   Genes: FP2506_RS09850 or FP2506_RS03720

7. UDPglucose 4-Epimerase, EC 5.1.3.2
   UDPglucose <-> UDP-D-galactose(2-)  (cytosol)
   Genes: FP2506_RS11685 or FP2506_RS12280

Genes: FP2506_RS08495, FP2506_RS08490, FP2506_RS09850, FP2506_RS03720, FP2506_RS08315, FP2506_RS11685, FP2506_RS12280

Subsystem: Galactose metabolism